Organism: Chunga burmeisteri. Proteins placed by automatic annotation (unreviewed entries).

Sub-pathway: L-arginine from L-ornithine and carbamoyl phosphate
Step 2 of 3: argininosuccinate synthase (EC 6.3.4.5). Genes: Ass1 (CHUBUR_R06382, A0A7K5GK79)
  L-citrulline + L-aspartate + ATP = 2-(N(omega)-L-arginino)succinate + AMP + diphosphate + H(+) [RHEA:10932]

Pathway: L-arginine biosynthesis (amino-acid biosynthesis) in Chunga burmeisteri.
